Organism: Rattus norvegicus (translated from human by orthology)

Regulation collected from pathway and interaction resources:
Atg5 (Autophagy protein 5) activates [this gene product] [BioGRID, DIP, HINT, HPRD, InnateDB, IntAct, KEGG, Lit-BM-17, SPIKE; PMID 22847423, 23202584, 12665549, 18448665, 20562859, 21575909, 22082872, 23392225, 24191030, 25484072, 26083323, 26812546, 26975471, 28994404, 29634390, 31636955, 32129924, 33961781, 36107218, 20639872, 22342342, 23262492, 10406794]
A6JV69 activates [this gene product] [HINT, HuRI, IntAct, KEGG, SIGNOR, SPIKE; PMID 18448665, 22082872, 26975471, 32960676, 33961781, 32296183]
Wipi2 (WD repeat domain phosphoinositide-interacting protein 2) activates [this gene product] [BioGRID, HINT, SIGNOR; PMID 29634932, 34505572, 37989223, 33961781, 36857448, 28561066]
A6JFI0 activates [this gene product] [ARN, HINT, IntAct, KEGG, Lit-BM-17; PMID 20562859, 23262492, 23392225, 24100292, 24954904]
Nod2 activates [this gene product] [HINT, InnateDB, KEGG, SIGNOR; PMID 19898471, 23376921, 27273576]
A6K0W2 activates [this gene product] [HINT, InnateDB, KEGG, SIGNOR; PMID 19898471, 23300079]
Chuk acts on [this gene product] [PhosphoSite, REACH, Sparser; PMID 28082356, 31126908]
Gan inhibits [this gene product] [HINT, SIGNOR, SPIKE; PMID 20562859, 30770803]
Ulk1 acts on [this gene product] [Lit-BM-17, PhosphoSite; PMID 23262492, 23392225]
Arsg (Arylsulfatase G) activates [this gene product] [SIGNOR; PMID 28561066]
Prkaca acts on [this gene product] [PhosphoSite; PMID 31580256]
Signalling regulators without a cited paper, each acts on [this gene product]: A0A8I5ZXN2, Tgfbr1 [PhosphoPoint]
Signalling regulators without a cited paper, each activates [this gene product]: Smc2 [KEGG]
Foxp3 regulates transcription of [this gene product] [HTRIdb; PMID 20554955]
Binding partners, no direction known: A6JMQ7 [HINT, HuRI, IntAct; PMID 18448665, 33961781, 32296183]; Agps [SPIKE; PMID 20562859]; Atg12 [HINT, InnateDB, IntAct, KEGG, SPIKE; PMID 17353931, 20562859, 29634390, 30778222, 33961781, 35271311, 20639872, 17145710]; [this gene product] [HINT, HPRD; PMID 20562859, 23202584, 23392225, 24191030, 26812546, 28994404, 32960676, 12665549]; Ikbkg [InnateDB, SPIKE; PMID 14743216, 17145710]; Map1lc3b [SPIKE; PMID 20562859]; Map1lc3b2 [SPIKE; PMID 20562859]; Snapc4 [SPIKE; PMID 20562859]

Target: Atg16l1
Identifier: A0A0G2K9U6